IMP biosynthesis via salvage pathway in Vibrio cincinnatiensis DSM 19608

Class: Purine metabolism. Proteins placed by automatic annotation (unreviewed entries).

Sub-pathway: IMP from hypoxanthine
Step 1 of 1: hypoxanthine phosphoribosyltransferase (EC 2.4.2.8). Genes: SAMN02745782_01646 (A0A1T4PBQ0)
  GMP + diphosphate = guanine + 5-phospho-alpha-D-ribose 1-diphosphate [RHEA:25424]
  IMP + diphosphate = hypoxanthine + 5-phospho-alpha-D-ribose 1-diphosphate [RHEA:17973]

Sub-pathway: IMP from inosine
Step 1 of 1: inosine kinase (EC 2.7.1.73). Genes: gsk (SAMN02745782_00377, A0A1T4KY77)
  inosine + ATP = IMP + ADP + H(+) [RHEA:21140]
  guanosine + ATP = GMP + ADP + H(+) [RHEA:27710]
